UGDH: predicted functional interactions
Reactome functional interaction network. Organism: Homo sapiens.

- UGDH has a predicted functional interaction (classifier score) with MAT2A (0.91).